Dimethylallyl diphosphate biosynthesis in Caldicellulosiruptor acetigenus I77R1B

Class: Isoprenoid biosynthesis. Proteins placed by automatic annotation (unreviewed entries).

Sub-pathway: dimethylallyl diphosphate from (2E)-4-hydroxy-3-methylbutenyl diphosphate
Step 1 of 1: 4-hydroxy-3-methylbut-2-enyl diphosphate reductase (EC 1.17.7.4). Genes: ispH (Calkr_1314, E4S7T0)
  isopentenyl diphosphate + 2 oxidized [2Fe-2S]-[ferredoxin] + H2O = (2E)-4-hydroxy-3-methylbut-2-enyl diphosphate + 2 reduced [2Fe-2S]-[ferredoxin] + 2 H(+) [RHEA:24488]
  dimethylallyl diphosphate + 2 oxidized [2Fe-2S]-[ferredoxin] + H2O = (2E)-4-hydroxy-3-methylbut-2-enyl diphosphate + 2 reduced [2Fe-2S]-[ferredoxin] + 2 H(+) [RHEA:24825]
